Pavir.3KG103600 targets (part 5 of 14)
Panicum virgatum, PlantRegMap

Genes with the motif in their promoter, continued:
Pavir.3KG448200, Pavir.3KG448600, Pavir.3KG448700, Pavir.3KG449400, Pavir.3KG449700, Pavir.3KG450200, Pavir.3KG450600, Pavir.3KG451000, Pavir.3KG451300, Pavir.3KG451600, Pavir.3KG452000, Pavir.3KG452100, Pavir.3KG452700, Pavir.3KG453500, Pavir.3KG453800, Pavir.3KG454700, Pavir.3KG454800, Pavir.3KG455900, Pavir.3KG456100, Pavir.3KG456500, Pavir.3KG458800, Pavir.3KG459400, Pavir.3KG459500, Pavir.3KG460400, Pavir.3KG460800,
Pavir.3KG461000, Pavir.3KG461200, Pavir.3KG461500, Pavir.3KG461800, Pavir.3KG461900, Pavir.3KG462400, Pavir.3KG462600, Pavir.3KG462700, Pavir.3KG462900, Pavir.3KG463300, Pavir.3KG463900, Pavir.3KG464100, Pavir.3KG464400, Pavir.3KG465200, Pavir.3KG465400, Pavir.3KG465600, Pavir.3KG466200, Pavir.3KG466700, Pavir.3KG467000, Pavir.3KG467600, Pavir.3KG467700, Pavir.3KG467800, Pavir.3KG468500, Pavir.3KG468800, Pavir.3KG469300,
Pavir.3KG470000, Pavir.3KG471600, Pavir.3KG472900, Pavir.3KG473300, Pavir.3KG474200, Pavir.3KG474600, Pavir.3KG474700, Pavir.3KG475500, Pavir.3KG475800, Pavir.3KG476800, Pavir.3KG477000, Pavir.3KG479200, Pavir.3KG479900, Pavir.3KG480200, Pavir.3KG480900, Pavir.3KG481100, Pavir.3KG481600, Pavir.3KG482100, Pavir.3KG483400, Pavir.3KG483900, Pavir.3KG484000, Pavir.3KG484100, Pavir.3KG484400, Pavir.3KG484500, Pavir.3KG484700,
Pavir.3KG484800, Pavir.3KG485900, Pavir.3KG486200, Pavir.3KG486300, Pavir.3KG486400, Pavir.3KG486700, Pavir.3KG486800, Pavir.3KG488000, Pavir.3KG488400, Pavir.3KG489100, Pavir.3KG489300, Pavir.3KG489500, Pavir.3KG489900, Pavir.3KG490800, Pavir.3KG492100, Pavir.3KG492200, Pavir.3KG492300, Pavir.3KG492800, Pavir.3KG492900, Pavir.3KG493500, Pavir.3KG493900, Pavir.3KG494600, Pavir.3KG494700, Pavir.3KG494800, Pavir.3KG495300,
Pavir.3KG495500, Pavir.3KG496600, Pavir.3KG496700, Pavir.3KG496900, Pavir.3KG497200, Pavir.3KG497700, Pavir.3KG498100, Pavir.3KG498700, Pavir.3KG498900, Pavir.3KG499000, Pavir.3KG499700, Pavir.3KG500900, Pavir.3KG501300, Pavir.3KG501800, Pavir.3KG502000, Pavir.3KG502400, Pavir.3KG502600, Pavir.3KG502700, Pavir.3KG503300, Pavir.3KG503500, Pavir.3KG504200, Pavir.3KG504300, Pavir.3KG504400, Pavir.3KG504500, Pavir.3KG505100,
Pavir.3KG505800, Pavir.3KG506200, Pavir.3KG506400, Pavir.3KG506700, Pavir.3KG507200, Pavir.3KG507300, Pavir.3KG508200, Pavir.3KG508300, Pavir.3KG508600, Pavir.3KG508700, Pavir.3KG508900, Pavir.3KG509600, Pavir.3KG509700, Pavir.3KG509800, Pavir.3KG510300, Pavir.3KG510700, Pavir.3KG511200, Pavir.3KG511300, Pavir.3KG511500, Pavir.3KG511800, Pavir.3KG511900, Pavir.3KG512300, Pavir.3KG512500, Pavir.3KG514000, Pavir.3KG514300,
Pavir.3KG515000, Pavir.3KG515800, Pavir.3KG515900, Pavir.3KG516000, Pavir.3KG516300, Pavir.3KG516400, Pavir.3KG518100, Pavir.3KG518200, Pavir.3KG518300, Pavir.3KG518800, Pavir.3KG519800, Pavir.3KG520100, Pavir.3KG520400, Pavir.3KG520500, Pavir.3KG520600, Pavir.3KG521100, Pavir.3KG521500, Pavir.3KG522000, Pavir.3KG522100, Pavir.3KG522400, Pavir.3KG522900, Pavir.3KG523700, Pavir.3KG525200, Pavir.3KG525400, Pavir.3KG526300,
Pavir.3KG526700, Pavir.3KG527400, Pavir.3KG527800, Pavir.3KG528100, Pavir.3KG528200, Pavir.3KG528300, Pavir.3KG528500, Pavir.3KG529500, Pavir.3KG530000, Pavir.3KG531200, Pavir.3KG531800, Pavir.3KG531900, Pavir.3KG532000, Pavir.3KG532100, Pavir.3KG532300, Pavir.3KG532600, Pavir.3KG532700, Pavir.3KG532800, Pavir.3KG533200, Pavir.3KG533400, Pavir.3KG533500, Pavir.3KG533600, Pavir.3KG534000, Pavir.3KG534100, Pavir.3KG534200,
Pavir.3KG534800, Pavir.3KG534900, Pavir.3KG535000, Pavir.3KG535100, Pavir.3KG535300, Pavir.3KG535900, Pavir.3KG536200, Pavir.3KG536300, Pavir.3KG536700, Pavir.3KG536900, Pavir.3KG537200, Pavir.3KG537300, Pavir.3KG537500, Pavir.3KG538000, Pavir.3KG538100, Pavir.3KG538200, Pavir.3KG538300, Pavir.3KG538400, Pavir.3KG538600, Pavir.3KG539100, Pavir.3KG539200, Pavir.3KG539300, Pavir.3KG539400, Pavir.3KG539600, Pavir.3KG539900,
Pavir.3KG540100, Pavir.3KG542300, Pavir.3KG542400, Pavir.3KG542800, Pavir.3KG543200, Pavir.3KG543700, Pavir.3KG544300, Pavir.3KG544700, Pavir.3KG545500, Pavir.3KG545800, Pavir.3KG546400, Pavir.3KG547000, Pavir.3KG547100, Pavir.3KG547200, Pavir.3KG548800, Pavir.3KG549000, Pavir.3KG549700, Pavir.3KG549800, Pavir.3KG550300, Pavir.3KG550400, Pavir.3KG551000, Pavir.3KG551200, Pavir.3KG551300, Pavir.3KG551700, Pavir.3KG552200,
Pavir.3KG552300, Pavir.3KG552700, Pavir.3KG552800, Pavir.3KG553200, Pavir.3KG553400, Pavir.3KG554100, Pavir.3KG554300, Pavir.3KG555500, Pavir.3KG555700, Pavir.3KG556300, Pavir.3KG557200, Pavir.3KG557300, Pavir.3KG557600, Pavir.3KG558000, Pavir.3KG558700, Pavir.3KG559200, Pavir.3KG559500, Pavir.3KG560200, Pavir.3KG560300, Pavir.3KG560800, Pavir.3KG561000, Pavir.3KG561500, Pavir.3KG561600, Pavir.3KG561800, Pavir.3KG561900,
Pavir.3KG562400, Pavir.3KG563000, Pavir.3KG563600, Pavir.3KG563900, Pavir.3KG564200, Pavir.3KG564400, Pavir.3KG564700, Pavir.3KG565000, Pavir.3KG566700, Pavir.3KG566800, Pavir.3KG566900, Pavir.3KG567600, Pavir.3KG568200, Pavir.3KG568800, Pavir.3KG569200, Pavir.3KG569500, Pavir.3KG569900, Pavir.3KG570100, Pavir.3KG570500, Pavir.3KG571100, Pavir.3KG571300, Pavir.3KG571400, Pavir.3KG571800, Pavir.3KG572100, Pavir.3KG572300,
Pavir.3KG572700, Pavir.3KG572800, Pavir.3KG573000, Pavir.3KG573400, Pavir.3KG573600, Pavir.3KG573700, Pavir.3KG573800, Pavir.3KG574200, Pavir.3KG574600, Pavir.3KG574700, Pavir.3KG575300, Pavir.3KG575800, Pavir.3KG576400, Pavir.3KG578000, Pavir.3NG000900, Pavir.3NG001200, Pavir.3NG001300, Pavir.3NG002300, Pavir.3NG002700, Pavir.3NG003000, Pavir.3NG004200, Pavir.3NG004500, Pavir.3NG005000, Pavir.3NG005100, Pavir.3NG005400,
Pavir.3NG005900, Pavir.3NG006000, Pavir.3NG006100, Pavir.3NG006600, Pavir.3NG007300, Pavir.3NG007400, Pavir.3NG007600, Pavir.3NG007700, Pavir.3NG008800, Pavir.3NG009700, Pavir.3NG010000, Pavir.3NG010300, Pavir.3NG010400, Pavir.3NG010500, Pavir.3NG010800, Pavir.3NG011000, Pavir.3NG012200, Pavir.3NG013100, Pavir.3NG013300, Pavir.3NG013400, Pavir.3NG014900, Pavir.3NG015400, Pavir.3NG015700, Pavir.3NG016100, Pavir.3NG016400,
Pavir.3NG016600, Pavir.3NG017300, Pavir.3NG017700, Pavir.3NG017900, Pavir.3NG019900, Pavir.3NG020300, Pavir.3NG020500, Pavir.3NG021200, Pavir.3NG021300, Pavir.3NG021400, Pavir.3NG021500, Pavir.3NG021700, Pavir.3NG021800, Pavir.3NG022000, Pavir.3NG022100, Pavir.3NG023400, Pavir.3NG023500, Pavir.3NG025000, Pavir.3NG025100, Pavir.3NG025200, Pavir.3NG026300, Pavir.3NG026500, Pavir.3NG027500, Pavir.3NG027700, Pavir.3NG029100,
Pavir.3NG029500, Pavir.3NG029700, Pavir.3NG029800, Pavir.3NG030200, Pavir.3NG030600, Pavir.3NG030700, Pavir.3NG030800, Pavir.3NG031300, Pavir.3NG031800, Pavir.3NG031900, Pavir.3NG032400, Pavir.3NG032600, Pavir.3NG032900, Pavir.3NG033400, Pavir.3NG033800, Pavir.3NG034200, Pavir.3NG034400, Pavir.3NG034900, Pavir.3NG035800, Pavir.3NG036000, Pavir.3NG036200, Pavir.3NG036400, Pavir.3NG036800, Pavir.3NG036900, Pavir.3NG037800,
Pavir.3NG039000, Pavir.3NG039100, Pavir.3NG039500, Pavir.3NG039600, Pavir.3NG039700, Pavir.3NG039900, Pavir.3NG040400, Pavir.3NG040500, Pavir.3NG040600, Pavir.3NG040700, Pavir.3NG040900, Pavir.3NG041000, Pavir.3NG041200, Pavir.3NG041300, Pavir.3NG041400, Pavir.3NG042000, Pavir.3NG042100, Pavir.3NG042900, Pavir.3NG043500, Pavir.3NG043900, Pavir.3NG045100, Pavir.3NG045400, Pavir.3NG046000, Pavir.3NG046800, Pavir.3NG046900,
Pavir.3NG047100, Pavir.3NG047300, Pavir.3NG047600, Pavir.3NG047900, Pavir.3NG048800, Pavir.3NG049100, Pavir.3NG049200, Pavir.3NG050000, Pavir.3NG051300, Pavir.3NG051500, Pavir.3NG052600, Pavir.3NG053400, Pavir.3NG054800, Pavir.3NG055400, Pavir.3NG056900, Pavir.3NG057600, Pavir.3NG058400, Pavir.3NG058700, Pavir.3NG060100, Pavir.3NG060400, Pavir.3NG060500, Pavir.3NG060700, Pavir.3NG061300, Pavir.3NG061900, Pavir.3NG062300,
Pavir.3NG062900, Pavir.3NG063200, Pavir.3NG063400, Pavir.3NG063700, Pavir.3NG063900, Pavir.3NG064000, Pavir.3NG064700, Pavir.3NG065100, Pavir.3NG065400, Pavir.3NG065700, Pavir.3NG065800, Pavir.3NG066500, Pavir.3NG066800, Pavir.3NG067100, Pavir.3NG067300, Pavir.3NG067400, Pavir.3NG067500, Pavir.3NG067700, Pavir.3NG067900, Pavir.3NG068900, Pavir.3NG069200, Pavir.3NG069300, Pavir.3NG069900, Pavir.3NG070200, Pavir.3NG070400,
Pavir.3NG070500, Pavir.3NG070800, Pavir.3NG071100, Pavir.3NG071500, Pavir.3NG071800, Pavir.3NG072300, Pavir.3NG072600, Pavir.3NG072700, Pavir.3NG073600, Pavir.3NG075200, Pavir.3NG075300, Pavir.3NG075600, Pavir.3NG075700, Pavir.3NG075900, Pavir.3NG076000, Pavir.3NG077300, Pavir.3NG077700, Pavir.3NG078100, Pavir.3NG078500, Pavir.3NG078800, Pavir.3NG079100, Pavir.3NG079300, Pavir.3NG079800, Pavir.3NG081000, Pavir.3NG081200,
Pavir.3NG081400, Pavir.3NG083000, Pavir.3NG084100, Pavir.3NG084900, Pavir.3NG085200, Pavir.3NG085400, Pavir.3NG086100, Pavir.3NG087100, Pavir.3NG087900, Pavir.3NG089400, Pavir.3NG089500, Pavir.3NG089700, Pavir.3NG089800, Pavir.3NG090700, Pavir.3NG090800, Pavir.3NG090900, Pavir.3NG091100, Pavir.3NG091200, Pavir.3NG091600, Pavir.3NG091900, Pavir.3NG092300, Pavir.3NG092400, Pavir.3NG093000, Pavir.3NG093400, Pavir.3NG093600,
Pavir.3NG094300, Pavir.3NG094500, Pavir.3NG094600, Pavir.3NG094900, Pavir.3NG095000, Pavir.3NG095200, Pavir.3NG095600, Pavir.3NG097100, Pavir.3NG097200, Pavir.3NG097500, Pavir.3NG097800, Pavir.3NG098000, Pavir.3NG098200, Pavir.3NG098900, Pavir.3NG099400, Pavir.3NG099500, Pavir.3NG100100, Pavir.3NG100600, Pavir.3NG101100, Pavir.3NG101500, Pavir.3NG101800, Pavir.3NG101900, Pavir.3NG102000, Pavir.3NG102300, Pavir.3NG102600,
Pavir.3NG103100, Pavir.3NG103300, Pavir.3NG103800, Pavir.3NG105500, Pavir.3NG106700, Pavir.3NG106800, Pavir.3NG107300, Pavir.3NG107500, Pavir.3NG108500, Pavir.3NG109300, Pavir.3NG109900, Pavir.3NG110000, Pavir.3NG110200, Pavir.3NG110800, Pavir.3NG111600, Pavir.3NG113300, Pavir.3NG113400, Pavir.3NG113700, Pavir.3NG113900, Pavir.3NG114000, Pavir.3NG114100, Pavir.3NG114200, Pavir.3NG115000, Pavir.3NG115200, Pavir.3NG115800,
Pavir.3NG116000, Pavir.3NG117500, Pavir.3NG117600, Pavir.3NG117800, Pavir.3NG118300, Pavir.3NG118700, Pavir.3NG118900, Pavir.3NG119500, Pavir.3NG119600, Pavir.3NG119700, Pavir.3NG119800, Pavir.3NG120000, Pavir.3NG120100, Pavir.3NG120600, Pavir.3NG120900, Pavir.3NG122100, Pavir.3NG122800, Pavir.3NG123000, Pavir.3NG124000, Pavir.3NG124600, Pavir.3NG125000, Pavir.3NG125300, Pavir.3NG125400, Pavir.3NG125500, Pavir.3NG125600,
Pavir.3NG126000, Pavir.3NG126200, Pavir.3NG126500, Pavir.3NG127800, Pavir.3NG127900, Pavir.3NG128100, Pavir.3NG128400, Pavir.3NG128500, Pavir.3NG128800, Pavir.3NG128900, Pavir.3NG129100, Pavir.3NG129300, Pavir.3NG129900, Pavir.3NG130000, Pavir.3NG130100, Pavir.3NG130200, Pavir.3NG130300, Pavir.3NG130500, Pavir.3NG130800, Pavir.3NG131000, Pavir.3NG131200, Pavir.3NG131600, Pavir.3NG131700, Pavir.3NG131900, Pavir.3NG132000,
Pavir.3NG132100, Pavir.3NG132300, Pavir.3NG132400, Pavir.3NG132800, Pavir.3NG133700, Pavir.3NG133900, Pavir.3NG134000, Pavir.3NG134200, Pavir.3NG134500, Pavir.3NG135300, Pavir.3NG135600, Pavir.3NG135700, Pavir.3NG136100, Pavir.3NG137500, Pavir.3NG137900, Pavir.3NG138200, Pavir.3NG138300, Pavir.3NG139000, Pavir.3NG139700, Pavir.3NG141100, Pavir.3NG142400, Pavir.3NG143000, Pavir.3NG143700, Pavir.3NG146000, Pavir.3NG146600,
Pavir.3NG146700, Pavir.3NG147300, Pavir.3NG148000, Pavir.3NG148100, Pavir.3NG148400, Pavir.3NG150000, Pavir.3NG150100, Pavir.3NG150200, Pavir.3NG150600, Pavir.3NG151100, Pavir.3NG151300, Pavir.3NG151600, Pavir.3NG151800, Pavir.3NG152400, Pavir.3NG152900, Pavir.3NG153100, Pavir.3NG153700, Pavir.3NG153800, Pavir.3NG153900, Pavir.3NG154200, Pavir.3NG154700, Pavir.3NG155100, Pavir.3NG156300, Pavir.3NG157400, Pavir.3NG157500,
Pavir.3NG158200, Pavir.3NG158300, Pavir.3NG158600, Pavir.3NG158700, Pavir.3NG159600, Pavir.3NG160000, Pavir.3NG160300, Pavir.3NG161000, Pavir.3NG161100, Pavir.3NG161400, Pavir.3NG161800, Pavir.3NG162000, Pavir.3NG162500, Pavir.3NG162700, Pavir.3NG163100, Pavir.3NG164000, Pavir.3NG164500, Pavir.3NG165100, Pavir.3NG166400, Pavir.3NG166600, Pavir.3NG166900, Pavir.3NG167400, Pavir.3NG167800, Pavir.3NG168000, Pavir.3NG168300,
Pavir.3NG168600, Pavir.3NG169200, Pavir.3NG169400, Pavir.3NG170600, Pavir.3NG170800, Pavir.3NG171800, Pavir.3NG171900, Pavir.3NG172100, Pavir.3NG172500, Pavir.3NG172600, Pavir.3NG173400, Pavir.3NG173700, Pavir.3NG173900, Pavir.3NG174400, Pavir.3NG175100, Pavir.3NG179000, Pavir.3NG180000, Pavir.3NG180900, Pavir.3NG181100, Pavir.3NG181300, Pavir.3NG181700, Pavir.3NG183100, Pavir.3NG183600, Pavir.3NG184100, Pavir.3NG184200,
Pavir.3NG184600, Pavir.3NG185000, Pavir.3NG185100, Pavir.3NG185300, Pavir.3NG185600, Pavir.3NG185700, Pavir.3NG185900, Pavir.3NG186300, Pavir.3NG186900, Pavir.3NG187800, Pavir.3NG187900, Pavir.3NG188200, Pavir.3NG188500, Pavir.3NG188600, Pavir.3NG189700, Pavir.3NG189800, Pavir.3NG190400, Pavir.3NG191400, Pavir.3NG191600, Pavir.3NG193000, Pavir.3NG193100, Pavir.3NG193200, Pavir.3NG193500, Pavir.3NG193700, Pavir.3NG195500,
Pavir.3NG195600, Pavir.3NG196300, Pavir.3NG196600, Pavir.3NG196700, Pavir.3NG197900, Pavir.3NG198600, Pavir.3NG198800, Pavir.3NG199200, Pavir.3NG199700, Pavir.3NG200200, Pavir.3NG200900, Pavir.3NG201600, Pavir.3NG201700, Pavir.3NG202300, Pavir.3NG202600, Pavir.3NG202700, Pavir.3NG204000, Pavir.3NG204700, Pavir.3NG204900, Pavir.3NG205300, Pavir.3NG206000, Pavir.3NG206700, Pavir.3NG208000, Pavir.3NG208300, Pavir.3NG208900,
Pavir.3NG209700, Pavir.3NG210900, Pavir.3NG211100, Pavir.3NG212100, Pavir.3NG212200, Pavir.3NG213400, Pavir.3NG213600, Pavir.3NG213700, Pavir.3NG213800, Pavir.3NG214400, Pavir.3NG214800, Pavir.3NG214900, Pavir.3NG215000, Pavir.3NG215200, Pavir.3NG216000, Pavir.3NG216200, Pavir.3NG216300, Pavir.3NG217700, Pavir.3NG217800, Pavir.3NG218200, Pavir.3NG218300, Pavir.3NG218400, Pavir.3NG219100, Pavir.3NG219200, Pavir.3NG220100,
Pavir.3NG220500, Pavir.3NG220700, Pavir.3NG221000, Pavir.3NG221200, Pavir.3NG221900, Pavir.3NG222500, Pavir.3NG222600, Pavir.3NG223200, Pavir.3NG223300, Pavir.3NG223400, Pavir.3NG223800, Pavir.3NG224300, Pavir.3NG224400, Pavir.3NG224900, Pavir.3NG225200, Pavir.3NG225300, Pavir.3NG225400, Pavir.3NG225500, Pavir.3NG225600, Pavir.3NG225700, Pavir.3NG227100, Pavir.3NG227300, Pavir.3NG227500, Pavir.3NG228200, Pavir.3NG228400,
Pavir.3NG228500, Pavir.3NG228700, Pavir.3NG228800, Pavir.3NG229900, Pavir.3NG230200, Pavir.3NG231400, Pavir.3NG231600, Pavir.3NG232000, Pavir.3NG232100, Pavir.3NG232200, Pavir.3NG232500, Pavir.3NG233400, Pavir.3NG233500, Pavir.3NG233600, Pavir.3NG233900, Pavir.3NG234200, Pavir.3NG234600, Pavir.3NG235200, Pavir.3NG237300, Pavir.3NG237900, Pavir.3NG238000, Pavir.3NG238400, Pavir.3NG238700, Pavir.3NG239100, Pavir.3NG240100,
Pavir.3NG240200, Pavir.3NG240500, Pavir.3NG240600, Pavir.3NG240700, Pavir.3NG240800, Pavir.3NG242000, Pavir.3NG242700, Pavir.3NG242800, Pavir.3NG242900, Pavir.3NG243000, Pavir.3NG243100, Pavir.3NG243400, Pavir.3NG243600, Pavir.3NG245700, Pavir.3NG245900, Pavir.3NG246600, Pavir.3NG246800, Pavir.3NG247400, Pavir.3NG247800, Pavir.3NG247900, Pavir.3NG248000, Pavir.3NG248400, Pavir.3NG248900, Pavir.3NG249900, Pavir.3NG250400,
Pavir.3NG250500, Pavir.3NG250700, Pavir.3NG251000, Pavir.3NG251700, Pavir.3NG252300, Pavir.3NG252500, Pavir.3NG252900, Pavir.3NG253100, Pavir.3NG253600, Pavir.3NG254100, Pavir.3NG254300, Pavir.3NG254600, Pavir.3NG255400, Pavir.3NG255800, Pavir.3NG256700, Pavir.3NG256900, Pavir.3NG257600, Pavir.3NG259200, Pavir.3NG259400, Pavir.3NG259800, Pavir.3NG260200, Pavir.3NG260600, Pavir.3NG260700, Pavir.3NG260900, Pavir.3NG261700,
Pavir.3NG261800, Pavir.3NG261900, Pavir.3NG262200, Pavir.3NG264300, Pavir.3NG265000, Pavir.3NG265100, Pavir.3NG265200, Pavir.3NG266000, Pavir.3NG266400, Pavir.3NG266500, Pavir.3NG266700, Pavir.3NG267200, Pavir.3NG267400, Pavir.3NG267600, Pavir.3NG267900, Pavir.3NG268000, Pavir.3NG269200, Pavir.3NG269500, Pavir.3NG270200, Pavir.3NG270500, Pavir.3NG270600, Pavir.3NG271500, Pavir.3NG271600, Pavir.3NG272600, Pavir.3NG273200,
Pavir.3NG274100, Pavir.3NG274500, Pavir.3NG275000, Pavir.3NG275300, Pavir.3NG275400, Pavir.3NG276300, Pavir.3NG276400, Pavir.3NG276700, Pavir.3NG277100, Pavir.3NG277900, Pavir.3NG278900, Pavir.3NG279000, Pavir.3NG279600, Pavir.3NG280300, Pavir.3NG281300, Pavir.3NG281400, Pavir.3NG281600, Pavir.3NG282200, Pavir.3NG282500, Pavir.3NG282900, Pavir.3NG283200, Pavir.3NG283300, Pavir.3NG283400, Pavir.3NG283900, Pavir.3NG284300,
Pavir.3NG284500, Pavir.3NG284700, Pavir.3NG284800, Pavir.3NG284900, Pavir.3NG285000, Pavir.3NG285400, Pavir.3NG286000, Pavir.3NG286300, Pavir.3NG286400, Pavir.3NG287200, Pavir.3NG287400, Pavir.3NG287900, Pavir.3NG289400, Pavir.3NG289500, Pavir.3NG290100, Pavir.3NG290200, Pavir.3NG290800, Pavir.3NG291000, Pavir.3NG291200, Pavir.3NG291500, Pavir.3NG291700, Pavir.3NG292000, Pavir.3NG292300, Pavir.3NG292500, Pavir.3NG293000,
Pavir.3NG293500, Pavir.3NG294400, Pavir.3NG294600, Pavir.3NG295200, Pavir.3NG295900, Pavir.3NG296400, Pavir.3NG296700, Pavir.3NG296900, Pavir.3NG297100, Pavir.3NG297300, Pavir.3NG297500, Pavir.3NG297600, Pavir.3NG297900, Pavir.3NG298000, Pavir.3NG298300, Pavir.3NG298700, Pavir.3NG298800, Pavir.3NG299100, Pavir.3NG299800, Pavir.3NG300000, Pavir.3NG300100, Pavir.3NG300200, Pavir.3NG300300, Pavir.3NG300700, Pavir.3NG301000,
Pavir.3NG301400, Pavir.3NG302100, Pavir.3NG302300, Pavir.3NG302400, Pavir.3NG303000, Pavir.3NG303800, Pavir.3NG304300, Pavir.3NG304400, Pavir.3NG305700, Pavir.3NG306200, Pavir.3NG306400, Pavir.3NG306500, Pavir.3NG307000, Pavir.3NG307200, Pavir.3NG308200, Pavir.3NG308400, Pavir.3NG308800, Pavir.3NG308900, Pavir.3NG309000, Pavir.3NG309200, Pavir.3NG309500, Pavir.3NG309700, Pavir.3NG310100, Pavir.3NG310500, Pavir.3NG310700,
Pavir.3NG311300, Pavir.3NG311400, Pavir.3NG311700, Pavir.3NG312200, Pavir.3NG312600, Pavir.3NG312800, Pavir.3NG313200, Pavir.3NG313900, Pavir.3NG314200, Pavir.3NG315000, Pavir.3NG315300, Pavir.3NG316800, Pavir.3NG316900, Pavir.3NG317000, Pavir.3NG318200, Pavir.3NG318700, Pavir.3NG318900, Pavir.3NG319100, Pavir.3NG319300, Pavir.3NG320100, Pavir.3NG322400, Pavir.3NG322700, Pavir.3NG322900, Pavir.3NG323000, Pavir.3NG323200,
Pavir.3NG323500, Pavir.3NG324000, Pavir.3NG325200, Pavir.3NG325300, Pavir.3NG325700, Pavir.3NG325800, Pavir.3NG326300, Pavir.3NG328700, Pavir.3NG328900, Pavir.4KG000100, Pavir.4KG000200, Pavir.4KG000300, Pavir.4KG001600, Pavir.4KG002400, Pavir.4KG002500, Pavir.4KG002700, Pavir.4KG003000, Pavir.4KG003700, Pavir.4KG004700, Pavir.4KG004800, Pavir.4KG005200, Pavir.4KG005300, Pavir.4KG005700, Pavir.4KG005900, Pavir.4KG006000,
Pavir.4KG006400, Pavir.4KG006700, Pavir.4KG006900, Pavir.4KG007500, Pavir.4KG007600, Pavir.4KG008300, Pavir.4KG008600, Pavir.4KG008800, Pavir.4KG009100, Pavir.4KG009400, Pavir.4KG009800, Pavir.4KG009900, Pavir.4KG010200, Pavir.4KG010800, Pavir.4KG011500, Pavir.4KG012400, Pavir.4KG012800, Pavir.4KG012900, Pavir.4KG013100, Pavir.4KG013500, Pavir.4KG015000, Pavir.4KG015600, Pavir.4KG016700, Pavir.4KG018600, Pavir.4KG018800,
Pavir.4KG019100, Pavir.4KG019300, Pavir.4KG019800, Pavir.4KG020000, Pavir.4KG021600, Pavir.4KG021800, Pavir.4KG021900, Pavir.4KG022800, Pavir.4KG023000, Pavir.4KG023200, Pavir.4KG024200, Pavir.4KG024800, Pavir.4KG024900, Pavir.4KG025200, Pavir.4KG025300, Pavir.4KG025400, Pavir.4KG025500, Pavir.4KG025600, Pavir.4KG025700, Pavir.4KG026700, Pavir.4KG026900, Pavir.4KG027400, Pavir.4KG027700, Pavir.4KG027900, Pavir.4KG028000,
Pavir.4KG028500, Pavir.4KG028900, Pavir.4KG029000, Pavir.4KG029900, Pavir.4KG030200, Pavir.4KG030300, Pavir.4KG030700, Pavir.4KG030800, Pavir.4KG031400, Pavir.4KG031500, Pavir.4KG031600, Pavir.4KG031800, Pavir.4KG032000, Pavir.4KG032400, Pavir.4KG032900, Pavir.4KG033000, Pavir.4KG033100, Pavir.4KG033200, Pavir.4KG033600, Pavir.4KG035000, Pavir.4KG035200, Pavir.4KG035600, Pavir.4KG035700, Pavir.4KG036000, Pavir.4KG036600,
Pavir.4KG036800, Pavir.4KG037300, Pavir.4KG038500, Pavir.4KG038600, Pavir.4KG038800, Pavir.4KG039100, Pavir.4KG039200, Pavir.4KG039400, Pavir.4KG039800, Pavir.4KG039900, Pavir.4KG040100, Pavir.4KG040400, Pavir.4KG041200, Pavir.4KG041600, Pavir.4KG041700, Pavir.4KG041800, Pavir.4KG042100, Pavir.4KG042200, Pavir.4KG042500, Pavir.4KG042800, Pavir.4KG042900, Pavir.4KG043000, Pavir.4KG043400, Pavir.4KG043600, Pavir.4KG043800,
Pavir.4KG045100, Pavir.4KG045200, Pavir.4KG045300, Pavir.4KG045700, Pavir.4KG045800, Pavir.4KG046000, Pavir.4KG046700, Pavir.4KG047200, Pavir.4KG047300, Pavir.4KG049100, Pavir.4KG049300, Pavir.4KG049700, Pavir.4KG052200, Pavir.4KG052500, Pavir.4KG052600, Pavir.4KG053100, Pavir.4KG053200, Pavir.4KG053400, Pavir.4KG053500, Pavir.4KG053600, Pavir.4KG053800, Pavir.4KG054300, Pavir.4KG054500, Pavir.4KG055500, Pavir.4KG056100,
Pavir.4KG056400, Pavir.4KG056700, Pavir.4KG058000, Pavir.4KG058100, Pavir.4KG058300, Pavir.4KG058700, Pavir.4KG058800, Pavir.4KG058900, Pavir.4KG059700, Pavir.4KG060400, Pavir.4KG060900, Pavir.4KG061200, Pavir.4KG061600, Pavir.4KG061800, Pavir.4KG061900, Pavir.4KG062400, Pavir.4KG063000, Pavir.4KG063300, Pavir.4KG064200, Pavir.4KG064600, Pavir.4KG064800, Pavir.4KG064900, Pavir.4KG065200, Pavir.4KG065300, Pavir.4KG065600,
Pavir.4KG066100, Pavir.4KG066800, Pavir.4KG067400, Pavir.4KG067500, Pavir.4KG067800, Pavir.4KG067900, Pavir.4KG068300, Pavir.4KG068400, Pavir.4KG069100, Pavir.4KG069300, Pavir.4KG069800, Pavir.4KG070300, Pavir.4KG070900, Pavir.4KG071400, Pavir.4KG071700, Pavir.4KG072200, Pavir.4KG072400, Pavir.4KG072800, Pavir.4KG072900, Pavir.4KG073400, Pavir.4KG073700, Pavir.4KG074600, Pavir.4KG075500, Pavir.4KG075600, Pavir.4KG075900,
Pavir.4KG076100, Pavir.4KG076900, Pavir.4KG077100, Pavir.4KG079200, Pavir.4KG079400, Pavir.4KG079700, Pavir.4KG080300, Pavir.4KG080600, Pavir.4KG080800, Pavir.4KG081000, Pavir.4KG081900, Pavir.4KG082000, Pavir.4KG082300, Pavir.4KG082600, Pavir.4KG082900, Pavir.4KG084000, Pavir.4KG084900, Pavir.4KG085600, Pavir.4KG086800, Pavir.4KG087900, Pavir.4KG088300, Pavir.4KG088600, Pavir.4KG089600, Pavir.4KG090000, Pavir.4KG090500,
Pavir.4KG090700, Pavir.4KG091000, Pavir.4KG091400, Pavir.4KG091700, Pavir.4KG092000, Pavir.4KG092100, Pavir.4KG092600, Pavir.4KG092700, Pavir.4KG093500, Pavir.4KG094100, Pavir.4KG094200, Pavir.4KG094300, Pavir.4KG094400, Pavir.4KG094900, Pavir.4KG095000, Pavir.4KG095200, Pavir.4KG095600, Pavir.4KG095800, Pavir.4KG095900, Pavir.4KG096400, Pavir.4KG096500, Pavir.4KG096800, Pavir.4KG097300, Pavir.4KG097600, Pavir.4KG098000,
Pavir.4KG098300, Pavir.4KG098800, Pavir.4KG099000, Pavir.4KG101200, Pavir.4KG101400, Pavir.4KG101900, Pavir.4KG102100, Pavir.4KG102300, Pavir.4KG102500, Pavir.4KG102600, Pavir.4KG104000, Pavir.4KG104600, Pavir.4KG104800, Pavir.4KG105000, Pavir.4KG105300, Pavir.4KG105900, Pavir.4KG106200, Pavir.4KG106400, Pavir.4KG106500, Pavir.4KG106800, Pavir.4KG107000, Pavir.4KG108000, Pavir.4KG108200, Pavir.4KG109000, Pavir.4KG109400,
Pavir.4KG109500, Pavir.4KG109700, Pavir.4KG109900, Pavir.4KG110100, Pavir.4KG110400, Pavir.4KG111800, Pavir.4KG112700, Pavir.4KG113700, Pavir.4KG113800, Pavir.4KG114000, Pavir.4KG114200, Pavir.4KG114300, Pavir.4KG114400, Pavir.4KG115700, Pavir.4KG116300, Pavir.4KG116600, Pavir.4KG116700, Pavir.4KG117000, Pavir.4KG117300, Pavir.4KG118600, Pavir.4KG119000, Pavir.4KG119300, Pavir.4KG120400, Pavir.4KG121200, Pavir.4KG121400,
Pavir.4KG121800, Pavir.4KG122100, Pavir.4KG122500, Pavir.4KG123800, Pavir.4KG123900, Pavir.4KG125300, Pavir.4KG126000, Pavir.4KG127100, Pavir.4KG127700, Pavir.4KG127900, Pavir.4KG128000, Pavir.4KG128200, Pavir.4KG129300, Pavir.4KG129500, Pavir.4KG129900, Pavir.4KG130600, Pavir.4KG130800, Pavir.4KG131300, Pavir.4KG131400, Pavir.4KG131900, Pavir.4KG133700, Pavir.4KG133900, Pavir.4KG134000, Pavir.4KG134500, Pavir.4KG134900,
Pavir.4KG135100, Pavir.4KG135200, Pavir.4KG135300, Pavir.4KG136000, Pavir.4KG136600, Pavir.4KG137100, Pavir.4KG137300, Pavir.4KG137600, Pavir.4KG138300, Pavir.4KG138400, Pavir.4KG138500, Pavir.4KG139500, Pavir.4KG140800, Pavir.4KG140900, Pavir.4KG141000, Pavir.4KG141200, Pavir.4KG141800, Pavir.4KG142400, Pavir.4KG142900, Pavir.4KG143500, Pavir.4KG143600, Pavir.4KG143700, Pavir.4KG143900, Pavir.4KG144500, Pavir.4KG144600,
Pavir.4KG144700, Pavir.4KG144900, Pavir.4KG147900, Pavir.4KG148600, Pavir.4KG148700, Pavir.4KG149500, Pavir.4KG149700, Pavir.4KG149900, Pavir.4KG150100, Pavir.4KG150600, Pavir.4KG150700, Pavir.4KG151000, Pavir.4KG151400, Pavir.4KG151600, Pavir.4KG152100, Pavir.4KG153000, Pavir.4KG153300, Pavir.4KG153600, Pavir.4KG154200, Pavir.4KG155000, Pavir.4KG156700, Pavir.4KG157100, Pavir.4KG157300, Pavir.4KG157500, Pavir.4KG158000,
Pavir.4KG158100, Pavir.4KG158600, Pavir.4KG159600, Pavir.4KG159700, Pavir.4KG160800, Pavir.4KG161100, Pavir.4KG161700, Pavir.4KG162800, Pavir.4KG163200, Pavir.4KG163700, Pavir.4KG164600, Pavir.4KG165000, Pavir.4KG165500, Pavir.4KG166300, Pavir.4KG166900, Pavir.4KG167600, Pavir.4KG167800, Pavir.4KG168200, Pavir.4KG168500, Pavir.4KG169300, Pavir.4KG169900, Pavir.4KG170100, Pavir.4KG170400, Pavir.4KG171200, Pavir.4KG171500,
Pavir.4KG171900, Pavir.4KG172200, Pavir.4KG172400, Pavir.4KG172500, Pavir.4KG172600, Pavir.4KG173500, Pavir.4KG173600, Pavir.4KG174100, Pavir.4KG174200, Pavir.4KG174400, Pavir.4KG174600, Pavir.4KG174900, Pavir.4KG175200, Pavir.4KG178700, Pavir.4KG178900, Pavir.4KG179700, Pavir.4KG179800, Pavir.4KG179900, Pavir.4KG180400, Pavir.4KG182600, Pavir.4KG182800, Pavir.4KG183100, Pavir.4KG183900, Pavir.4KG184800, Pavir.4KG185000,
Pavir.4KG185200, Pavir.4KG185300, Pavir.4KG185400, Pavir.4KG185900, Pavir.4KG186200, Pavir.4KG186500, Pavir.4KG187100, Pavir.4KG187800, Pavir.4KG187900, Pavir.4KG188200, Pavir.4KG188800, Pavir.4KG189000, Pavir.4KG189300, Pavir.4KG190000, Pavir.4KG190600, Pavir.4KG190700, Pavir.4KG190800, Pavir.4KG191100, Pavir.4KG191800, Pavir.4KG192200, Pavir.4KG193600, Pavir.4KG194000, Pavir.4KG194300, Pavir.4KG194600, Pavir.4KG194800,
Pavir.4KG195200, Pavir.4KG195600, Pavir.4KG196200, Pavir.4KG196500, Pavir.4KG196900, Pavir.4KG197400, Pavir.4KG197500, Pavir.4KG197600, Pavir.4KG197800, Pavir.4KG197900, Pavir.4KG198700, Pavir.4KG199200, Pavir.4KG199900, Pavir.4KG200800, Pavir.4KG201000, Pavir.4KG202000, Pavir.4KG202300, Pavir.4KG202800, Pavir.4KG203200, Pavir.4KG204000, Pavir.4KG205000, Pavir.4KG206000, Pavir.4KG206600, Pavir.4KG207800, Pavir.4KG208300,
Pavir.4KG209300, Pavir.4KG209400, Pavir.4KG210100, Pavir.4KG210200, Pavir.4KG210500, Pavir.4KG210800, Pavir.4KG211700, Pavir.4KG211900, Pavir.4KG213600, Pavir.4KG214200, Pavir.4KG214500, Pavir.4KG214800, Pavir.4KG214900, Pavir.4KG215500, Pavir.4KG216300, Pavir.4KG216500, Pavir.4KG216600, Pavir.4KG216800, Pavir.4KG216900, Pavir.4KG217000, Pavir.4KG217800, Pavir.4KG218600, Pavir.4KG219000, Pavir.4KG219300, Pavir.4KG219600,
Pavir.4KG220000, Pavir.4KG220200, Pavir.4KG220600, Pavir.4KG221100, Pavir.4KG222000, Pavir.4KG222100, Pavir.4KG222500, Pavir.4KG222900, Pavir.4KG223100, Pavir.4KG223200, Pavir.4KG223800, Pavir.4KG224400, Pavir.4KG225000, Pavir.4KG225100, Pavir.4KG225300, Pavir.4KG225800, Pavir.4KG226000, Pavir.4KG227000, Pavir.4KG227300, Pavir.4KG227900, Pavir.4KG228000, Pavir.4KG228400, Pavir.4KG229000, Pavir.4KG229300, Pavir.4KG229500
